Secondary metabolism > phenolics > flavonoid biosynthesis > dihydroflavonols
Oryza sativa Japonica Group, MapMan bin assignment (MapMan store resource 541)

Identifier: 9.2.2.5
Parent bin: Secondary metabolism > phenolics > flavonoid biosynthesis
Child terms with annotated genes: Secondary metabolism > phenolics > flavonoid biosynthesis > dihydroflavonols > flavonoid 3'-hydroxylase (2); Secondary metabolism > phenolics > flavonoid biosynthesis > dihydroflavonols > flavanone 3-hydroxylase (1)

Secondary metabolism > phenolics > flavonoid biosynthesis > dihydroflavonols > flavonoid 3'-hydroxylase (2):
LOC4348304 LOC4348299

Secondary metabolism > phenolics > flavonoid biosynthesis > dihydroflavonols > flavanone 3-hydroxylase (1):
LOC9270463
